Tricarboxylic acid cycle in Anaerococcus hydrogenalis ACS-025-V-Sch4

Class: Carbohydrate metabolism. Proteins placed by automatic annotation (unreviewed entries).

Other members. Genes: HMPREF9246_0426 (F0H1D4), HMPREF9246_0428 (F0H1D6)
